Pentose phosphate pathway - Ciconia boyciana (Oriental stork)
KEGG pathway cboy00030
Organism: Ciconia boyciana (Oriental stork) (Eukaryotes > Animals > Birds > other Neoaves)
The steps and any description are KEGG's general ones. This genome's genes are matched to them by orthology.
Only part of this genome's gene assignments is listed here.
Class: Metabolism > Carbohydrate metabolism

The pentose phosphate pathway is a process of glucose turnover that produces NADPH as reducing equivalents and pentoses as essential parts of nucleotides. There are two different phases in the pathway. One is irreversible oxidative phase in which glucose-6P is converted to ribulose-5P by oxidative decarboxylation, and NADPH is generated. The other is reversible non-oxidative phase in which phosphorylated sugars are interconverted to generate xylulose-5P, ribulose-5P, and ribose-5P. Phosphoribosyl pyrophosphate (PRPP) formed from ribose-5P is an activated compound used in the biosynthesis of histidine and purine/pyrimidine nucleotides. This pathway map also shows the Entner-Doudoroff pathway where 6-P-gluconate is dehydrated and then cleaved into pyruvate and glyceraldehyde-3P.

Pentose phosphate pathway (Pentose phosphate cycle) (module M00004, complete in this genome):
1. beta-D-Glucose 6-phosphate => D-Glucono-1,5-lactone 6-phosphate. beta-D-Glucose 6-phosphate + NADP+ <=> D-Glucono-1,5-lactone 6-phosphate + NADPH + H+ (R02736, EC 1.1.1.363, 1.1.1.49). Catalysed by glucose-6-phosphate 1-dehydrogenase: G6PD (140645539); hexose-6-phosphate dehydrogenase: H6PD (140661587). Alternatively: beta-D-Glucose 6-phosphate + NAD+ <=> D-Glucono-1,5-lactone 6-phosphate + NADH + H+ (R10907, EC 1.1.1.363). Catalysed by glucose-6-phosphate 1-dehydrogenase: G6PD.
2. D-Glucono-1,5-lactone 6-phosphate => 6-Phospho-D-gluconate. D-Glucono-1,5-lactone 6-phosphate + H2O <=> 6-Phospho-D-gluconate (R02035, EC 3.1.1.31). Catalysed by 6-phosphogluconolactonase: PGLS (140645233); hexose-6-phosphate dehydrogenase: H6PD.
3. 6-Phospho-D-gluconate => D-Ribulose 5-phosphate. 6-Phospho-D-gluconate + NADP+ <=> D-Ribulose 5-phosphate + CO2 + NADPH + H+ (R01528, EC 1.1.1.44). Catalysed by 6-phosphogluconate dehydrogenase: PGD (140661747). Alternatively: 6-Phospho-D-gluconate + NAD+ <=> D-Ribulose 5-phosphate + CO2 + NADH + H+ (R10221, EC 1.1.1.343). Catalysed by 6-phosphogluconate dehydrogenase: PGD.
4. D-Ribulose 5-phosphate <=> D-Xylulose 5-phosphate (R01529, EC 5.1.3.1). Catalysed by ribulose-phosphate 3-epimerase: RPE (140657815).
5. From the product of step 3: D-Ribulose 5-phosphate <=> D-Ribose 5-phosphate. D-Ribose 5-phosphate <=> D-Ribulose 5-phosphate (R01056, EC 5.3.1.6). Catalysed by ribose 5-phosphate isomerase A: RPIA (140652000).
6. D-Ribose 5-phosphate + D-Xylulose 5-phosphate <=> Sedoheptulose 7-phosphate + D-Glyceraldehyde 3-phosphate. Sedoheptulose 7-phosphate + D-Glyceraldehyde 3-phosphate <=> D-Ribose 5-phosphate + D-Xylulose 5-phosphate (R01641, EC 2.2.1.1). Catalysed by transketolase: TKT (140657987).
7. Sedoheptulose 7-phosphate + D-Glyceraldehyde 3-phosphate <=> D-Erythrose 4-phosphate + D-Fructose 6-phosphate (R08575, EC 2.2.1.2). Catalysed by transaldolase: TALDO1 (140652716).
8. D-Erythrose 4-phosphate + D-Xylulose 5-phosphate <=> D-Fructose 6-phosphate + D-Glyceraldehyde 3-phosphate. D-Fructose 6-phosphate + D-Glyceraldehyde 3-phosphate <=> D-Erythrose 4-phosphate + D-Xylulose 5-phosphate (R01067, EC 2.2.1.1). Catalysed by transketolase: TKT.
9. D-Fructose 6-phosphate <=> alpha-D-Glucose 6-phosphate. alpha-D-Glucose 6-phosphate <=> D-Fructose 6-phosphate (R13199, EC 5.3.1.9). Catalysed by glucose-6-phosphate isomerase: GPI (140656815).
10. alpha-D-Glucose 6-phosphate <=> beta-D-Glucose 6-phosphate (R02739, EC 5.3.1.9). Catalysed by glucose-6-phosphate isomerase: GPI.

Further reactions:
* D-Fructose 6-phosphate => D-Fructose 1,6-bisphosphate. ATP + D-Fructose 6-phosphate <=> ADP + D-Fructose 1,6-bisphosphate (R00756, EC 2.7.1.11). Catalysed by 6-phosphofructokinase 1: PFKM (140644558), PFKP (140648518), PFKL (140654525).
* D-Fructose 1,6-bisphosphate <=> D-Glyceraldehyde 3-phosphate. D-Fructose 1,6-bisphosphate <=> Glycerone phosphate + D-Glyceraldehyde 3-phosphate (R01068, EC 4.1.2.13). Catalysed by fructose-bisphosphate aldolase, class I: 140645626, ALDOB (140651322), ALDOC (140660922).
* D-Ribose 5-phosphate <=> 5-Phospho-alpha-D-ribose 1-diphosphate. ATP + D-Ribose 5-phosphate <=> AMP + 5-Phospho-alpha-D-ribose 1-diphosphate (R01049, EC 2.7.6.1). Catalysed by ribose-phosphate pyrophosphokinase: PRPS2 (140647828), PRPS1 (140658364).
* alpha-D-Glucose 6-phosphate <=> beta-D-Fructose 6-phosphate (R02740, EC 5.3.1.9). Catalysed by glucose-6-phosphate isomerase: GPI.
* D-Gluconic acid => 6-Phospho-D-gluconate. ATP + D-Gluconic acid <=> ADP + 6-Phospho-D-gluconate (R01737, EC 2.7.1.12). Catalysed by gluconokinase: IDNK (140650800).
* D-Glycerate => 2-Phospho-D-glycerate. D-Glycerate + ATP <=> 2-Phospho-D-glycerate + ADP (R08572, EC 2.7.1.165). Catalysed by glycerate 2-kinase: GLYCTK (140658044).
* D-Glucono-1,5-lactone => D-Gluconic acid. D-Glucono-1,5-lactone + H2O <=> D-Gluconic acid (R01519, EC 3.1.1.17). Catalysed by gluconolactonase: RGN (140647950).
* D-Ribose <=> D-Ribose 5-phosphate. ATP + D-Ribose <=> ADP + D-Ribose 5-phosphate (R01051, EC 2.7.1.15). Catalysed by ribokinase: RBKS (140649470).
* alpha-D-Ribose 1-phosphate <=> D-Ribose 5-phosphate (R01057, EC 5.4.2.2, 5.4.2.7). Catalysed by phosphoglucomutase: PGM1 (140653878); phosphoglucomutase / phosphopentomutase: PGM2 (140652556).
* Sedoheptulose => Sedoheptulose 7-phosphate. ATP + Sedoheptulose <=> ADP + Sedoheptulose 7-phosphate (R01844, EC 2.7.1.14). Catalysed by sedoheptulokinase: SHPK (140660937).
* 2-Deoxy-D-ribose 1-phosphate <=> 2-Deoxy-D-ribose 5-phosphate (R02749, EC 5.4.2.7). Catalysed by phosphoglucomutase / phosphopentomutase: PGM2.
* 2-Deoxy-D-ribose 5-phosphate <=> D-Glyceraldehyde 3-phosphate. 2-Deoxy-D-ribose 5-phosphate <=> D-Glyceraldehyde 3-phosphate + Acetaldehyde (R01066, EC 4.1.2.4). Catalysed by deoxyribose-phosphate aldolase: DERA (140657357).
* Deoxyribose <=> 2-Deoxy-D-ribose 5-phosphate. 2-Deoxy-D-ribose 5-phosphate + ADP <=> Deoxyribose + ATP (R02750, EC 2.7.1.15). Catalysed by ribokinase: RBKS.

Modules complete in this genome:
* Pentose phosphate pathway (Pentose phosphate cycle) (M00004)
* PRPP biosynthesis, ribose-5P => PRPP (M00005)
* Pentose phosphate pathway, oxidative phase, glucose-6P => ribulose-5P (M00006)
* Pentose phosphate pathway, non-oxidative phase, fructose-6P => ribose-5P (M00007)
